Pathway: Aminoacyl-tRNA biosynthesis - Bdellovibrio reynosensis
KEGG pathway brey00970
Organism: Bdellovibrio reynosensis (Prokaryotes > Bacteria > Bdellovibrionota > Bdellovibrio)
Derived from the reference map by orthology, which does not show that the pathway is active here.
Only part of this genome's gene assignments is listed here.
Class: Genetic Information Processing > Translation

## Reactions
* L-Tyrosine => L-Tyrosyl-tRNA(Tyr). ATP + L-Tyrosine + tRNA(Tyr) <=> AMP + Diphosphate + L-Tyrosyl-tRNA(Tyr) (R02918, EC 6.1.1.1). Catalysed by tyrosyl-tRNA synthetase: tyrS (MNR06_06995).
* L-Alanine => L-Alanyl-tRNA. ATP + L-Alanine + tRNA(Ala) <=> AMP + Diphosphate + L-Alanyl-tRNA (R03038, EC 6.1.1.7). Catalysed by alanyl-tRNA synthetase: alaS (MNR06_09630).
* L-Arginine => L-Arginyl-tRNA(Arg). ATP + L-Arginine + tRNA(Arg) <=> AMP + Diphosphate + L-Arginyl-tRNA(Arg) (R03646, EC 6.1.1.19). Catalysed by arginyl-tRNA synthetase: argS (MNR06_03345).
* L-Asparagine => L-Asparaginyl-tRNA(Asn). ATP + L-Asparagine + tRNA(Asn) <=> AMP + Diphosphate + L-Asparaginyl-tRNA(Asn) (R03648, EC 6.1.1.22). Catalysed by asparaginyl-tRNA synthetase: asnS (MNR06_07475).
* L-Asparaginyl-tRNA(Asn) => L-Aspartyl-tRNA(Asn). L-Asparaginyl-tRNA(Asn) + L-Glutamate + Orthophosphate + ADP <=> L-Aspartyl-tRNA(Asn) + L-Glutamine + ATP + H2O (R04212, EC 6.3.5.6). Catalysed by aspartyl-tRNA(Asn)/glutamyl-tRNA(Gln) amidotransferase subunit A: gatA (MNR06_11610); aspartyl-tRNA(Asn)/glutamyl-tRNA(Gln) amidotransferase subunit B: gatB (MNR06_11605); aspartyl-tRNA(Asn)/glutamyl-tRNA(Gln) amidotransferase subunit C: gatC (MNR06_11615).
* L-Cysteine => L-Cysteinyl-tRNA(Cys). ATP + L-Cysteine + tRNA(Cys) <=> AMP + Diphosphate + L-Cysteinyl-tRNA(Cys) (R03650, EC 6.1.1.16). Catalysed by cysteinyl-tRNA synthetase: cysS (MNR06_02105).
* L-Glutamate => L-Glutamyl-tRNA(Gln). ATP + L-Glutamate + tRNA(Gln) <=> AMP + Diphosphate + L-Glutamyl-tRNA(Gln) (R03651, EC 6.1.1.24). Catalysed by nondiscriminating glutamyl-tRNA synthetase: gltX (MNR06_02100).
* Glutaminyl-tRNA => L-Glutamyl-tRNA(Gln). Glutaminyl-tRNA + L-Glutamate + Orthophosphate + ADP <=> L-Glutamyl-tRNA(Gln) + L-Glutamine + ATP + H2O (R03905, EC 6.3.5.7). Catalysed by aspartyl-tRNA(Asn)/glutamyl-tRNA(Gln) amidotransferase subunit A: gatA; aspartyl-tRNA(Asn)/glutamyl-tRNA(Gln) amidotransferase subunit B: gatB; aspartyl-tRNA(Asn)/glutamyl-tRNA(Gln) amidotransferase subunit C: gatC.
* Glycine => Glycyl-tRNA(Gly). ATP + Glycine + tRNA(Gly) <=> AMP + Diphosphate + Glycyl-tRNA(Gly) (R03654, EC 6.1.1.14). Catalysed by glycyl-tRNA synthetase: MNR06_07145.
* L-Histidine => L-Histidyl-tRNA(His). ATP + L-Histidine + tRNA(His) <=> AMP + Diphosphate + L-Histidyl-tRNA(His) (R03655, EC 6.1.1.21). Catalysed by histidyl-tRNA synthetase: hisS (MNR06_07265).
* L-Isoleucine => L-Isoleucyl-tRNA(Ile). ATP + L-Isoleucine + tRNA(Ile) <=> AMP + Diphosphate + L-Isoleucyl-tRNA(Ile) (R03656, EC 6.1.1.5). Catalysed by isoleucyl-tRNA synthetase: ileS (MNR06_14425).
* L-Leucine => L-Leucyl-tRNA. ATP + L-Leucine + tRNA(Leu) <=> AMP + Diphosphate + L-Leucyl-tRNA (R03657, EC 6.1.1.4). Catalysed by leucyl-tRNA synthetase: leuS (MNR06_10220).
* L-Lysine => L-Lysyl-tRNA. ATP + L-Lysine + tRNA(Lys) <=> AMP + Diphosphate + L-Lysyl-tRNA (R03658, EC 6.1.1.6). Catalysed by lysyl-tRNA synthetase, class II: lysS (MNR06_02035).
* L-Methionine => L-Methionyl-tRNA. ATP + L-Methionine + tRNA(Met) <=> AMP + Diphosphate + L-Methionyl-tRNA (R03659, EC 6.1.1.10). Catalysed by methionyl-tRNA synthetase: metG (MNR06_04510), MNR06_05760.
* L-Methionyl-tRNA + 10-Formyltetrahydrofolate <=> Tetrahydrofolate + N-Formylmethionyl-tRNA (R03940, EC 2.1.2.9). Catalysed by methionyl-tRNA formyltransferase: fmt (MNR06_00445).
* L-Phenylalanine => L-Phenylalanyl-tRNA(Phe). ATP + L-Phenylalanine + tRNA(Phe) <=> AMP + Diphosphate + L-Phenylalanyl-tRNA(Phe) (R03660, EC 6.1.1.20). Catalysed by phenylalanyl-tRNA synthetase alpha chain: pheS (MNR06_04880); phenylalanyl-tRNA synthetase beta chain: pheT (MNR06_04875).
* L-Proline => L-Prolyl-tRNA(Pro). ATP + L-Proline + tRNA(Pro) <=> AMP + Diphosphate + L-Prolyl-tRNA(Pro) (R03661, EC 6.1.1.15). Catalysed by prolyl-tRNA synthetase: MNR06_15890.
* L-Serine => L-Seryl-tRNA(Ser). ATP + L-Serine + tRNA(Ser) <=> AMP + Diphosphate + L-Seryl-tRNA(Ser) (R03662, EC 6.1.1.11). Catalysed by seryl-tRNA synthetase: serS (MNR06_11530).
* L-Threonine => L-Threonyl-tRNA(Thr). ATP + L-Threonine + tRNA(Thr) <=> AMP + Diphosphate + L-Threonyl-tRNA(Thr) (R03663, EC 6.1.1.3). Catalysed by threonyl-tRNA synthetase: thrS (MNR06_05015).
* L-Tryptophan => L-Tryptophanyl-tRNA(Trp). ATP + L-Tryptophan + tRNA(Trp) <=> AMP + Diphosphate + L-Tryptophanyl-tRNA(Trp) (R03664, EC 6.1.1.2). Catalysed by tryptophanyl-tRNA synthetase: trpS (MNR06_03575).
* L-Valine => L-Valyl-tRNA(Val). ATP + L-Valine + tRNA(Val) <=> AMP + Diphosphate + L-Valyl-tRNA(Val) (R03665, EC 6.1.1.9). Catalysed by valyl-tRNA synthetase: MNR06_09855.
* L-Aspartate => L-Aspartyl-tRNA(Asp). tRNA(Asp) + L-Aspartate + ATP <=> L-Aspartyl-tRNA(Asp) + Diphosphate + AMP (R05577, EC 6.1.1.12). Catalysed by aspartyl-tRNA synthetase: aspS (MNR06_14710).
* L-Glutamate => L-Glutamyl-tRNA(Glu). tRNA(Glu) + L-Glutamate + ATP <=> L-Glutamyl-tRNA(Glu) + Diphosphate + AMP (R05578, EC 6.1.1.17, 6.1.1.24). Catalysed by glutamyl-tRNA synthetase: gltX.
* L-Serine => L-Seryl-tRNA(Sec). ATP + L-Serine + tRNA(Sec) <=> AMP + Diphosphate + L-Seryl-tRNA(Sec) (R08218, EC 6.1.1.11). Catalysed by seryl-tRNA synthetase: serS.

## Other genes on the map
* MNR06_12405: tRNA-Phe [K14231]
